# RNA biosynthesis > transcriptional regulation > C2C2 transcription factor superfamily > GATA trancription factor families > transcription factor (D-GATA)

Organism: Eragrostis curvula
Source: MapMan bin assignment (PLAZA 5.0)

Genes assigned to this bin (1):
- EJB05_38501

Identifier: 15.5.1.3.3
Parent bin: RNA biosynthesis > transcriptional regulation > C2C2 transcription factor superfamily > GATA trancription factor families
